Organism: Palleronia LCG004, genome GCF_032931615.1 (Alphaproteobacteria); 10 of 18 orthologous groups of one pathway present.

- Glk, Glucokinase (COG0837; EC 2.7.1.2): RVY76_RS05595 (WP_317376397.1, 324 aa)
- Pgi, Glucose-6-phosphate isomerase (COG0166; EC 5.3.1.9): RVY76_RS05100 (WP_317376306.1, 536 aa)
- RbsK, 6-phosphofructokinase, ribokinase family (COG0524; EC 2.7.1.11): RVY76_RS01065 (WP_317375220.1, 317 aa), RVY76_RS04680 (WP_317376197.1, 329 aa), RVY76_RS05450 (WP_317376370.1, 295 aa), RVY76_RS10005 (WP_317373764.1, 304 aa), RVY76_RS11870 (WP_317374258.1, 305 aa), RVY76_RS12670 (WP_317374455.1, 636 aa), RVY76_RS16585 (WP_317377437.1, 315 aa), RVY76_RS16610 (WP_317377446.1, 322 aa), RVY76_RS17865 (WP_317377595.1, 296 aa)
- FbaB, Fructose bisphosphate aldolase, class IA (COG1830; EC 4.1.2.13): RVY76_RS09325 (WP_317373605.1, 309 aa), RVY76_RS16580 (WP_317377435.1, 266 aa)
- TpiA, Triosephosphate isomerase (COG0149; EC 5.3.1.1): RVY76_RS08875 (WP_317373519.1, 249 aa)
- GapA, Glyceraldehyde-3-phosphate dehydrogenase (COG0057; EC 1.2.1.12): RVY76_RS07125 (WP_317373186.1, 332 aa)
- Pgk, 3-phosphoglycerate kinase (COG0126; EC 2.7.2.3): RVY76_RS07930 (WP_317373344.1, 392 aa)
- GpmI, Phosphoglycerate mutase, BPG-independent (COG0696; EC 5.4.2.12): RVY76_RS13415 (WP_317374647.1, 506 aa)
- Eno, Enolase (COG0148; EC 4.2.1.11): RVY76_RS09220 (WP_317373586.1, 424 aa)
- PykF, Pyruvate kinase (COG0469; EC 2.7.1.40): RVY76_RS01410 (WP_317375311.1, 481 aa)
Not found in this genome: Hxk (COG5026), OxdD (COG2140), PfkA (COG0205), Pfk2 (COG4809), Fba (COG0191), Fba1 (COG3588), GpmA (COG0588), ApgM (COG3635)

Pathway or system: Glycolysis.
